Glutathione biosynthesis in Francisella uliginis

Class: Sulfur metabolism. Proteins placed by automatic annotation (unreviewed entries).

Sub-pathway: glutathione from L-cysteine and L-glutamate
Step 1 of 2: glutamate--cysteine ligase (EC 6.3.2.2). Genes: gshA (F7310_01505, A0A1L4BQJ3)
  L-cysteine + L-glutamate + ATP = gamma-L-glutamyl-L-cysteine + ADP + phosphate + H(+) [RHEA:13285]
Step 2 of 2: glutathione synthase (EC 6.3.2.3). Genes: gshB (F7310_05195, A0A1L4BSH6)
  gamma-L-glutamyl-L-cysteine + glycine + ATP = glutathione + ADP + phosphate + H(+) [RHEA:13557]
